# Predicted complex NIT1-PDAP1
Organism: Homo sapiens
Complex Portal accession: CPX-12835

Components:
1. PDAP1 (28 kDa heat- and acid-stable phosphoprotein, UniProt Q13442)
2. NIT1 (Deaminated glutathione amidase, UniProt Q86X76)

hu.MAP: huMAP3_04560.1
Evidence: machine learning method evidence used in automatic assertion (ECO:0008004)